Organism: Sulfurospirillum halorespirans DSM 13726. Proteins placed by automatic annotation (unreviewed entries).

Sub-pathway: acetyl-CoA from acetate
Step 1 of 2: acetate kinase (EC 2.7.2.1). Genes: ackA (SHALO_1454, A0A1D7TJN8)
  acetate + ATP = acetyl phosphate + ADP [RHEA:11352]
Step 2 of 2: phosphate acetyltransferase (EC 2.3.1.8). Genes: SHALO_1453 (A0A1D7TJN1)
  acetyl-CoA + phosphate = acetyl phosphate + CoA [RHEA:19521]

Pathway: acetyl-CoA biosynthesis (metabolic intermediate biosynthesis) in Sulfurospirillum halorespirans DSM 13726.
